A KEGG organism pathway
Organism: Adlercreutzia equolifaciens (Prokaryotes > Bacteria > Actinomycetota > Adlercreutzia)
Genes are placed on KEGG's reference pathway by orthology. The organism may not use every step.

## Genes
- AEQU_0368: heat shock protein [K04079]
- AEQU_tRNA10: tRNA-Met [K14230]
- AEQU_tRNA31: tRNA-Met [K14230]
- AEQU_tRNA43: tRNA-Met [K14230]
- AEQU_0105: chaperone protein DnaK [K04043]
- AEQU_1580: chaperonin GroEL [K04077; EC 5.6.1.7]

The pathway described above: Integrated stress response (ISR) signaling pathway - Adlercreutzia equolifaciens
KEGG pathway aeq04156
Class: Cellular Processes > Cell growth and death
